Leucodelphinidin biosynthesis

Organism: Leersia perrieri
Source: Plant Reactome R-LPE-1119322; GO: obsolete leucoanthocyanidin biosynthetic process (GO:0051557)

Inferred computationally, by protein orthology, from the curated rice pathway; names of forms and residue numbers follow that pathway's proteins.

Part of: Secondary metabolism

Steps:

Reaction 1: eriodictyol+O2+alpha-ketoglutarate->dihydroquercetin+CO2+succinate
Inputs: eriodictyol + O2 + 2OG
Outputs: dihydroquercetin + CO2 + SUCCA
Location: cytosol
Catalyst: LPERR04G24010, flavanone 3-dioxygenase activity (EC 1.14.11.9)
Where:
  2OG = 2-oxoglutarate(2-)
  dihydroquercetin = (+)-taxifolin
  SUCCA = succinate(2-)

Participating genes (1): LPERR04G24010